Cell cycle organisation > DNA replication > telomere replication > telomerase ribonucleoprotein complex > reverse transcriptase protein component TERT
Magnolia biondii, MapMan bin assignment (PLAZA 5.0)

Identifier: 13.2.5.1.1
Parent bin: Cell cycle organisation > DNA replication > telomere replication > telomerase ribonucleoprotein complex

Genes assigned to this bin (1):
- MBI03_g07304_MAGBIO
